Peptidyl-diphthamide biosynthesis in Rhizophagus irregularis DAOM 181602=DAOM 197198

Class: Protein modification. Proteins placed by automatic annotation (unreviewed entries).

Member: 2-(3-amino-3-carboxypropyl)histidine synthase (EC 2.5.1.108). Genes: GLOIN_2v1707837 (U9UB77)
  L-histidyl-[translation elongation factor 2] + S-adenosyl-L-methionine = 2-[(3S)-amino-3-carboxypropyl]-L-histidyl-[translation elongation factor 2] + S-methyl-5'-thioadenosine + H(+) [RHEA:36783]
Member: diphthine methyl ester synthase (EC 2.1.1.314). Genes: GLOIN_2v1450207 (U9T3P8)
  2-[(3S)-amino-3-carboxypropyl]-L-histidyl-[translation elongation factor 2] + 4 S-adenosyl-L-methionine = diphthine methyl ester-[translation elongation factor 2] + 4 S-adenosyl-L-homocysteine + 3 H(+) [RHEA:42652]
Member. Genes: GLOIN_2v1467742 (U9T491)
  2 [3Fe-4S](0)-[protein] + 2 Fe(2+)-[Dph3] + NADH = 2 [4Fe-4S](1+)-[protein] + 2 [Dph3] + NAD(+) + H(+) [RHEA:71239]
  [3Fe-4S](1+)-[protein] + Fe(2+)-[Dph3] = [3Fe-4S](0)-[protein] + Fe(3+)-[Dph3] [RHEA:71235]
Other members. Genes: GLOIN_2v1651886 (A0A2P4PNQ7)
